DNA replication - Paenibacillus polymyxa CR1
KEGG pathway ppol03030
Organism: Paenibacillus polymyxa CR1 (Prokaryotes > Bacteria > Bacilli > Paenibacillus)
The steps and any description are KEGG's general ones. This genome's genes are matched to them by orthology.
Class: Genetic Information Processing > Replication and repair

A complex network of interacting proteins and enzymes is required for DNA replication. Generally, DNA replication follows a multistep enzymatic pathway. At the DNA replication fork, a DNA helicase (DnaB or MCM complex) precedes the DNA synthetic machinery and unwinds the duplex parental DNA in cooperation with the SSB or RPA. On the leading strand, replication occurs continuously in a 5 to 3 direction, whereas on the lagging strand, DNA replication occurs discontinuously by synthesis and joining of short Okazaki fragments. In prokaryotes, the leading strand replication apparatus consists of a DNA polymerase (pol III core), a sliding clamp (beta), and a clamp loader (gamma delta complex). The DNA primase (DnaG) is needed to form RNA primers. Normally, during replication of the lagging-strand DNA template, an RNA primer is removed either by an RNase H or by the 5 to 3 exonuclease activity of DNA pol I, and the DNA ligase joins the Okazaki fragments. In eukaryotes, three DNA polymerases (alpha, delta, and epsilon) have been identified. DNA primase forms a permanent complex with DNA polymerase alpha. PCNA and RFC function as a clamp and a clamp loader. FEN 1 and RNase H1 remove the RNA from the Okazaki fragments and DNA ligase I joins the DNA.

## Genes
- X809_09285: DNA polymerase III subunit epsilon [K02342; EC 2.7.7.7]
- polC (X809_10405): DNA polymerase III PolC [K03763; EC 2.7.7.7]
- X809_00110: ATPase [K02341; EC 2.7.7.7]
- X809_33110: DNA polymerase III subunit delta [K02340; EC 2.7.7.7]
- X809_00015: DNA polymerase III subunit beta [K02338; EC 2.7.7.7]
- X809_42000: DNA helicase [K02314; EC 5.6.2.3]
- X809_32860: DNA primase [K02316; EC 2.7.7.101]
- X809_06240: single-stranded DNA-binding protein [K03111]
- X809_42070: single-stranded DNA-binding protein [K03111]
- X809_03480: RNase H [K03469; EC 3.1.26.4]
- X809_08685: DNA polymerase I [K02335; EC 2.7.7.7]
- X809_39105: NAD-dependent DNA ligase LigA [K01972; EC 6.5.1.2]
